RNA biosynthesis > RNA polymerase II-dependent transcription > transcription co-activation > TAF module shared with SAGA/TFIId complexes > component *(TAF9)
Solanum tuberosum, MapMan bin assignment (Mercator4 v7, UniTato)

Identifier: 14.3.4.1.3
Parent bin: RNA biosynthesis > RNA polymerase II-dependent transcription > transcription co-activation > TAF module shared with SAGA/TFIId complexes

Genes assigned to this bin (1):
- Soltu.DM.04G006970
